Organism: Nitrosomonas communis. Proteins placed by automatic annotation (unreviewed entries).

Sub-pathway: D-alanine from L-alanine
Step 1 of 1: alanine racemase (EC 5.1.1.1). Genes: AAW31_11775 (A0A0F7KFX3), SAMN05421863_102820 (A0A1I4QSA5)
  L-alanine = D-alanine [RHEA:20249]

Pathway: D-alanine biosynthesis (amino-acid biosynthesis) in Nitrosomonas communis.
